# Ppp1r9a
Organism: Mus musculus (translated from human by orthology)
Evidence: text mining, prediction, high-throughput screens or automatic expansion of pathway diagrams; not curated as such by hand
Identifier: H3BJA6

Text-mined or predicted regulation:
Cdk5 (Cyclin-dependent kinase 5) acts on Ppp1r9a [REACH; PMID 28502042]
Csnk2a2 (Casein kinase II subunit alpha') acts on Ppp1r9a [NetworKIN; PMID 17570479]
Mapk14 (Mitogen-activated protein kinase 14) acts on Ppp1r9a [NetworKIN; PMID 17570479]
Transcription factors without a cited paper, each regulates transcription of Ppp1r9a: Cebpa, Ctcf, E2f1, Egr1, Foxa1, Gata3, Hnf4a, Sox2, Stat1, Tfap2c [PAZAR, DoRothEA confidence D]